Organism: Setaria italica
Source: SetariaCyc table of 20230103 (computationally predicted pathway/genome database)

Reaction steps:
1. citrate + coenzyme A + ATP => oxaloacetate + acetyl-CoA + phosphate + ADP (EC 2.3.3.8)
   enzyme: ATP-citrate synthase, encoded by Seita.5G027600, Seita.3G332700, Seita.8G243500
2. coenzyme A + a [pyruvate dehydrogenase E2 protein] N6-S-acetyldihydrolipoyl-L-lysine => acetyl-CoA + a [pyruvate dehydrogenase E2 protein] N6-dihydrolipoyl-L-lysine (EC 2.3.1.12)
   enzyme: lipoate acetyltransferase, encoded by Seita.5G118800, Seita.9G045700, Seita.1G004200, Seita.6G156600, Seita.7G090100, Seita.7G281700, Seita.4G003700, Seita.3G162600, Seita.2G201500
   follows step 4
3. a [pyruvate dehydrogenase E2 protein] N6-dihydrolipoyl-L-lysine + NAD+ => a [pyruvate dehydrogenase E2 protein] N6-lipoyl-L-lysine + NADH + H+ (EC 1.8.1.4)
   enzyme: dihydrolipoyl dehydrogenase, encoded by Seita.8G040200, Seita.7G268900, Seita.7G270500, Seita.5G158800, Seita.5G156300
4. pyruvate + a [pyruvate dehydrogenase E2 protein] N6-lipoyl-L-lysine + H+ => a [pyruvate dehydrogenase E2 protein] N6-S-acetyldihydrolipoyl-L-lysine + CO2 (EC 1.2.4.1)
   enzyme: pyruvate:[dihydrolipoyllysine-residue acetyltransferase]-lipoyllysine 2-oxidoreductase, encoded by Seita.2G268700, Seita.3G391300, Seita.4G108300, Seita.6G225900, Seita.1G314800, Seita.9G156800, Seita.9G027100

Genes (24): Seita.5G027600, Seita.3G332700, Seita.8G243500, Seita.5G118800, Seita.9G045700, Seita.1G004200, Seita.6G156600, Seita.7G090100, Seita.7G281700, Seita.4G003700, Seita.3G162600, Seita.2G201500, Seita.8G040200, Seita.7G268900, Seita.7G270500, Seita.5G158800, Seita.5G156300, Seita.2G268700, Seita.3G391300, Seita.4G108300, Seita.6G225900, Seita.1G314800, Seita.9G156800, Seita.9G027100

This is the pathway superpathway of acetyl-CoA biosynthesis

Identifier: PWY-5173
Pathway class: Acetyl-CoA Biosynthesis
Sub-pathways: acetyl-CoA biosynthesis III (from citrate); pyruvate decarboxylation to acetyl CoA
Linked pathways: pyruvate -> Calvin-Benson-Bassham cycle -> glycolysis IV (plant cytosol)
Evidence in the reference record: curator inference

Summary (from the reference record of this pathway):
Acetyl-CoA is a central metabolite that plays important roles in many aspects of metabolism. In plant cells, there are at least four distinct acetyl-CoA pools in different subcellular compartments, the cytosol, the mitochondrion, the plastid, and the microbody. Each pool is used in the biosynthesis of distinct metabolites in the corresponding subcellular location. The cytosolic acetyl-CoAs are substrates for the synthesis of many secondary metabolites including flavonoids and terpenoids, and very long chain fatty acids which are themselves substrates for storage lipids and cuticle waxes. The mitochondrial acetyl-CoAs feed into the TCA cycle for the generation of energy and reducing power. The plastid acetyl-CoAs serve as precursors of de novo fatty acid biosynthesis. In the glyoxysome, acetyl-CoAs generated from the breakdown of storage lipids are converted to carbohydrates via the glyoxylate cycle and gluconeogenesis. Research advances in the recent years have addressed questions concerning where the individual acetyl-CoA pools are made from, especially for the mitochondrial, plastid and cytosolic pools. In the mitochondrion and plastid, acetyl-CoA is derived from pyruvate by pyruvate dehydrogenase complex composed of three enzyme activities, pyruvate dehydrogenase, dihydrolipoyl acetyltransferase, and dihydrolipoyl dehydrogenase. Pyruvate is generated from glycolysis in the cytosol which then enters the mitochondrion. In the plastid, pyruvate is generated from the Calvin cycle. Plants have two forms of pyruvate dehydrogenase complex, one in the plastid and the other in the mitochondrion. The two complexes differ in many aspects of enzyme characteristics and regulations. In the cytosol, acetyl-CoA is generated from citrate, which itself is derived from the TCA cycle and exported out of the mitochondrion. The conversion of citrate to acetyl-CoA is catalyzed by citrate-ATP lyase. This enzyme activity has only been detected in plants and vertebrates.
